Bacterial cellulose biosynthesis in Rhizobium vallis

Class: Glycan metabolism. Proteins placed by automatic annotation (unreviewed entries).

Member: cellulose synthase (UDP-forming) (EC 2.4.1.12). Genes: bcsA (EFQ99_27295, A0A3S0T8V6)
  [(1->4)-beta-D-glucosyl](n) + UDP-alpha-D-glucose = [(1->4)-beta-D-glucosyl](n+1) + UDP + H(+) [RHEA:19929]
Other members. Genes: EFQ99_27300 (A0A432PE26)
